Organism: Rattus norvegicus (translated from human by orthology)
Evidence: text mining, prediction, high-throughput screens or automatic expansion of pathway diagrams; not curated as such by hand

Text-mined or predicted regulation:
1. A6HB98 induces transcription of [this gene product] [ExTRI; PMID 15657367]
2. Arnt induces transcription of [this gene product] [ExTRI; PMID 17466327]
3. Dbp (D site-binding protein) induces transcription of [this gene product] [ExTRI; PMID 10490589]
4. Esr1 induces transcription of [this gene product] [ExTRI; PMID 11893774]
5. Myod1 induces transcription of [this gene product] [ExTRI; PMID 7629148]
6. Nfe2l2 (Nuclear factor erythroid 2-related factor 2) induces transcription of [this gene product] [ExTRI; PMID 17303623]
7. Nfkb1 induces transcription of [this gene product] [ExTRI; PMID 11038357]
8. Transcription factors without a cited paper, each regulates transcription of [this gene product]: A0A8I5ZMQ8, Egr1, Foxp1 [PAZAR, DoRothEA confidence D]

Target: A0A8I6AJ98
Identifier: A0A8I6AJ98